# Aminoacyl-tRNA biosynthesis - Desulfohalobium retbaense
KEGG pathway drt00970
Organism: Desulfohalobium retbaense (Prokaryotes > Bacteria > Thermodesulfobacteriota > Desulfohalobium)
Derived from the reference map by orthology, which does not show that the pathway is active here.
Class: Genetic Information Processing > Translation

## Reactions
- L-Tyrosine => L-Tyrosyl-tRNA(Tyr). ATP + L-Tyrosine + tRNA(Tyr) <=> AMP + Diphosphate + L-Tyrosyl-tRNA(Tyr) (R02918, EC 6.1.1.1). Catalysed by tyrosyl-tRNA synthetase: Dret_2206.
- L-Alanine => L-Alanyl-tRNA. ATP + L-Alanine + tRNA(Ala) <=> AMP + Diphosphate + L-Alanyl-tRNA (R03038, EC 6.1.1.7). Catalysed by alanyl-tRNA synthetase: Dret_0311.
- L-Arginine => L-Arginyl-tRNA(Arg). ATP + L-Arginine + tRNA(Arg) <=> AMP + Diphosphate + L-Arginyl-tRNA(Arg) (R03646, EC 6.1.1.19). Catalysed by arginyl-tRNA synthetase: Dret_1316.
- L-Asparagine => L-Asparaginyl-tRNA(Asn). ATP + L-Asparagine + tRNA(Asn) <=> AMP + Diphosphate + L-Asparaginyl-tRNA(Asn) (R03648, EC 6.1.1.22). Catalysed by asparaginyl-tRNA synthetase: Dret_1719.
- L-Asparaginyl-tRNA(Asn) => L-Aspartyl-tRNA(Asn). L-Asparaginyl-tRNA(Asn) + L-Glutamate + Orthophosphate + ADP <=> L-Aspartyl-tRNA(Asn) + L-Glutamine + ATP + H2O (R04212, EC 6.3.5.6). Catalysed by aspartyl-tRNA(Asn)/glutamyl-tRNA(Gln) amidotransferase subunit A: Dret_0300; aspartyl-tRNA(Asn)/glutamyl-tRNA(Gln) amidotransferase subunit B: Dret_0502; aspartyl-tRNA(Asn)/glutamyl-tRNA(Gln) amidotransferase subunit C: Dret_0301.
- L-Cysteine => L-Cysteinyl-tRNA(Cys). ATP + L-Cysteine + tRNA(Cys) <=> AMP + Diphosphate + L-Cysteinyl-tRNA(Cys) (R03650, EC 6.1.1.16). Catalysed by cysteinyl-tRNA synthetase: Dret_0537.
- L-Glutamine => Glutaminyl-tRNA. ATP + L-Glutamine + tRNA(Gln) <=> AMP + Diphosphate + Glutaminyl-tRNA (R03652, EC 6.1.1.18). Catalysed by glutaminyl-tRNA synthetase: Dret_1384.
- Glutaminyl-tRNA => L-Glutamyl-tRNA(Gln). Glutaminyl-tRNA + L-Glutamate + Orthophosphate + ADP <=> L-Glutamyl-tRNA(Gln) + L-Glutamine + ATP + H2O (R03905, EC 6.3.5.7). Catalysed by aspartyl-tRNA(Asn)/glutamyl-tRNA(Gln) amidotransferase subunit A: Dret_0300; aspartyl-tRNA(Asn)/glutamyl-tRNA(Gln) amidotransferase subunit B: Dret_0502; aspartyl-tRNA(Asn)/glutamyl-tRNA(Gln) amidotransferase subunit C: Dret_0301.
- Glycine => Glycyl-tRNA(Gly). ATP + Glycine + tRNA(Gly) <=> AMP + Diphosphate + Glycyl-tRNA(Gly) (R03654, EC 6.1.1.14). Catalysed by glycyl-tRNA synthetase alpha chain: Dret_1687; glycyl-tRNA synthetase beta chain: Dret_1686.
- L-Histidine => L-Histidyl-tRNA(His). ATP + L-Histidine + tRNA(His) <=> AMP + Diphosphate + L-Histidyl-tRNA(His) (R03655, EC 6.1.1.21). Catalysed by histidyl-tRNA synthetase: Dret_0013.
- L-Isoleucine => L-Isoleucyl-tRNA(Ile). ATP + L-Isoleucine + tRNA(Ile) <=> AMP + Diphosphate + L-Isoleucyl-tRNA(Ile) (R03656, EC 6.1.1.5). Catalysed by isoleucyl-tRNA synthetase: Dret_1118.
- L-Leucine => L-Leucyl-tRNA. ATP + L-Leucine + tRNA(Leu) <=> AMP + Diphosphate + L-Leucyl-tRNA (R03657, EC 6.1.1.4). Catalysed by leucyl-tRNA synthetase: Dret_1425.
- L-Lysine => L-Lysyl-tRNA. ATP + L-Lysine + tRNA(Lys) <=> AMP + Diphosphate + L-Lysyl-tRNA (R03658, EC 6.1.1.6). Catalysed by lysyl-tRNA synthetase, class II: Dret_2234.
- L-Methionine => L-Methionyl-tRNA. ATP + L-Methionine + tRNA(Met) <=> AMP + Diphosphate + L-Methionyl-tRNA (R03659, EC 6.1.1.10). Catalysed by methionyl-tRNA synthetase: Dret_0315.
- L-Methionyl-tRNA + 10-Formyltetrahydrofolate <=> Tetrahydrofolate + N-Formylmethionyl-tRNA (R03940, EC 2.1.2.9). Catalysed by methionyl-tRNA formyltransferase: Dret_0016, Dret_0615.
- L-Phenylalanine => L-Phenylalanyl-tRNA(Phe). ATP + L-Phenylalanine + tRNA(Phe) <=> AMP + Diphosphate + L-Phenylalanyl-tRNA(Phe) (R03660, EC 6.1.1.20). Catalysed by phenylalanyl-tRNA synthetase alpha chain: Dret_0047; phenylalanyl-tRNA synthetase beta chain: Dret_0048.
- L-Proline => L-Prolyl-tRNA(Pro). ATP + L-Proline + tRNA(Pro) <=> AMP + Diphosphate + L-Prolyl-tRNA(Pro) (R03661, EC 6.1.1.15). Catalysed by prolyl-tRNA synthetase: Dret_1762.
- L-Serine => L-Seryl-tRNA(Ser). ATP + L-Serine + tRNA(Ser) <=> AMP + Diphosphate + L-Seryl-tRNA(Ser) (R03662, EC 6.1.1.11). Catalysed by seryl-tRNA synthetase: Dret_0965.
- L-Threonine => L-Threonyl-tRNA(Thr). ATP + L-Threonine + tRNA(Thr) <=> AMP + Diphosphate + L-Threonyl-tRNA(Thr) (R03663, EC 6.1.1.3). Catalysed by threonyl-tRNA synthetase: Dret_0043.
- L-Tryptophan => L-Tryptophanyl-tRNA(Trp). ATP + L-Tryptophan + tRNA(Trp) <=> AMP + Diphosphate + L-Tryptophanyl-tRNA(Trp) (R03664, EC 6.1.1.2). Catalysed by tryptophanyl-tRNA synthetase: Dret_0765.
- L-Valine => L-Valyl-tRNA(Val). ATP + L-Valine + tRNA(Val) <=> AMP + Diphosphate + L-Valyl-tRNA(Val) (R03665, EC 6.1.1.9). Catalysed by valyl-tRNA synthetase: Dret_0251.
- L-Aspartate => L-Aspartyl-tRNA(Asp). tRNA(Asp) + L-Aspartate + ATP <=> L-Aspartyl-tRNA(Asp) + Diphosphate + AMP (R05577, EC 6.1.1.12). Catalysed by aspartyl-tRNA synthetase: Dret_0014.
- L-Glutamate => L-Glutamyl-tRNA(Glu). tRNA(Glu) + L-Glutamate + ATP <=> L-Glutamyl-tRNA(Glu) + Diphosphate + AMP (R05578, EC 6.1.1.17). Catalysed by glutamyl-tRNA synthetase: Dret_1409.
- L-Serine => L-Seryl-tRNA(Sec). ATP + L-Serine + tRNA(Sec) <=> AMP + Diphosphate + L-Seryl-tRNA(Sec) (R08218, EC 6.1.1.11). Catalysed by seryl-tRNA synthetase: Dret_0965.
- L-Seryl-tRNA(Sec) => L-Selenocysteinyl-tRNA(Sec). L-Seryl-tRNA(Sec) + Selenophosphoric acid <=> L-Selenocysteinyl-tRNA(Sec) + Orthophosphate (R08219, EC 2.9.1.1). Catalysed by L-seryl-tRNA(Ser) seleniumtransferase: Dret_0760.

## Other genes on the map
- Dret_R0002: tRNA-Ala [K14218]
- Dret_R0032: tRNA-Ala [K14218]
- Dret_R0052: tRNA-Ala [K14218]
- Dret_R0039: tRNA-Ala [K14218]
- Dret_R0010: tRNA-Arg [K14219]
- Dret_R0013: tRNA-Arg [K14219]
- Dret_R0015: tRNA-Arg [K14219]
- Dret_R0009: tRNA-Arg [K14219]
- Dret_R0056: tRNA-Asn [K14220]
- Dret_R0041: tRNA-Asp [K14221]
- Dret_R0037: tRNA-Cys [K14222]
- Dret_R0057: tRNA-Gln [K14223]
- Dret_R0017: tRNA-Gln [K14223]
- Dret_R0019: tRNA-Glu [K14224]
- Dret_R0058: tRNA-Glu [K14224]
- Dret_R0038: tRNA-Gly [K14225]
- Dret_R0036: tRNA-Gly [K14225]
- Dret_R0046: tRNA-Gly [K14225]
- Dret_R0005: tRNA-Gly [K14225]
- Dret_R0014: tRNA-His [K14226]
- Dret_R0033: tRNA-Ile [K14227]
- Dret_R0053: tRNA-Ile [K14227]
- Dret_R0022: tRNA-Leu [K14228]
- Dret_R0028: tRNA-Leu [K14228]
- Dret_R0060: tRNA-Leu [K14228]
- Dret_R0011: tRNA-Leu [K14228]
- Dret_R0006: tRNA-Leu [K14228]
- Dret_R0020: tRNA-Lys [K14229]
- Dret_R0021: tRNA-Lys [K14229]
- Dret_R0027: tRNA-Met [K14230]
- Dret_R0023: tRNA-Met [K14230]
- Dret_R0049: tRNA-Met [K14230]
- Dret_R0008: tRNA-Met [K14230]
- Dret_R0059: tRNA-Phe [K14231]
- Dret_R0018: tRNA-Pro [K14232]
- Dret_R0003: tRNA-Pro [K14232]
- Dret_R0012: tRNA-Pro [K14232]
- Dret_R0029: tRNA-Ser [K14233]
- Dret_R0042: tRNA-Ser [K14233]
- Dret_R0043: tRNA-Ser [K14233]
- Dret_R0025: tRNA-Ser [K14233]
- Dret_R0045: tRNA-Thr [K14234]
- Dret_R0026: tRNA-Thr [K14234]
- Dret_R0048: tRNA-Thr [K14234]
- Dret_R0044: tRNA-Trp [K14235]
- Dret_R0047: tRNA-Tyr [K14236]
- Dret_R0001: tRNA-Val [K14237]
- Dret_R0040: tRNA-Val [K14237]
- Dret_R0004: tRNA-Val [K14237]
- Dret_R0035: tRNA-Sec [K14238]
